L-tryptophan degradation via kynurenine pathway in Streptomyces murinus

Class: Amino-acid degradation. Proteins placed by automatic annotation (unreviewed entries).

Sub-pathway: L-kynurenine from L-tryptophan
Step 1 of 2: tryptophan 2,3-dioxygenase (EC 1.13.11.11). Genes: kynA (HDA42_000990, A0A7W3NJR4), kynA (HDA42_004129, A0A7W3NR92)
  L-tryptophan + O2 = N-formyl-L-kynurenine [RHEA:24536]
